Organism: Actinoallomurus bryophytorum. Proteins placed by automatic annotation (unreviewed entries).

Member: coproporphyrinogen III oxidase (coproporphyrin-forming) (EC 1.3.3.15). Genes: FB559_5616 (A0A543CS27)
  coproporphyrinogen III + 3 O2 = coproporphyrin III + 3 H2O2 [RHEA:43436]
Member: coproporphyrin ferrochelatase (EC 4.99.1.9). Genes: cpfC (FB559_5517, A0A543CRS9)
  Fe-coproporphyrin III + 2 H(+) = coproporphyrin III + Fe(2+) [RHEA:49572]

Pathway: protoheme biosynthesis (porphyrin-containing compound metabolism) in Actinoallomurus bryophytorum.
